Glyoxylate and dicarboxylate metabolism - Helicobacter bizzozeronii
KEGG pathway hbi00630
Organism: Helicobacter bizzozeronii (Prokaryotes > Bacteria > Campylobacterota > Helicobacter)
The steps and any description are KEGG's general ones. This genome's genes are matched to them by orthology.
Class: Metabolism > Carbohydrate metabolism

[Reactions]
- Acetyl-CoA => Acetoacetyl-CoA. 2 Acetyl-CoA <=> CoA + Acetoacetyl-CoA (R00238, EC 2.3.1.9). Catalysed by acetyl-CoA C-acetyltransferase: HBZC1_00380.
- (R)-3-Hydroxybutanoyl-CoA => Crotonoyl-CoA. (R)-3-Hydroxybutanoyl-CoA <=> Crotonoyl-CoA + H2O (R03027, EC 4.2.1.55). Catalysed by 3-hydroxybutyryl-CoA dehydratase: HBZC1_10240, HBZC1_13270.
- Glycolate + Oxygen <=> Glyoxylate + Hydrogen peroxide (R00475, EC 1.1.3.15). Catalysed by glycolate dehydrogenase FAD-linked subunit: HBZC1_01470.
- Hydrogen peroxide => Oxygen. 2 Hydrogen peroxide <=> Oxygen + 2 H2O (R00009, EC 1.11.1.6). Catalysed by catalase: HBZC1_12240.
- Glycine => L-Serine. 5,10-Methylenetetrahydrofolate + Glycine + H2O <=> Tetrahydrofolate + L-Serine (R00945, EC 2.1.2.1). Catalysed by glycine hydroxymethyltransferase: HBZC1_02050.
- Acetyl-CoA + Oxaloacetate <=> Citrate. Citrate + CoA <=> Acetyl-CoA + H2O + Oxaloacetate (R00351, EC 2.3.3.1). Catalysed by citrate synthase: HBZC1_05600.
- Citrate <=> cis-Aconitate. Citrate <=> cis-Aconitate + H2O (R01325, EC 4.2.1.3). Catalysed by aconitate hydratase 2 / 2-methylisocitrate dehydratase: HBZC1_06010.
- cis-Aconitate <=> Isocitrate. Isocitrate <=> cis-Aconitate + H2O (R01900, EC 4.2.1.3). Catalysed by aconitate hydratase 2 / 2-methylisocitrate dehydratase: HBZC1_06010.
- Formate <=> CO2. Formate + NAD+ <=> H+ + CO2 + NADH (R00519, EC 1.17.1.9). Catalysed by formate dehydrogenase major subunit: HBZC1_13530; formate dehydrogenase iron-sulfur subunit: HBZC1_13540; formate dehydrogenase subunit gamma: HBZC1_13550.
- Glycolate => Glyoxylate. Glycolate + Acceptor <=> Glyoxylate + Reduced acceptor (R00476, EC 1.1.99.14). Catalysed by glycolate dehydrogenase FAD-linked subunit: HBZC1_01470.
- L-Glutamate => L-Glutamine. ATP + L-Glutamate + Ammonia <=> ADP + Orthophosphate + L-Glutamine (R00253, EC 6.3.1.2). Catalysed by glutamine synthetase: HBZC1_06980.
- 4-Hydroxy-2-oxoglutarate <=> Pyruvate + Glyoxylate (R00470, EC 4.1.3.42). Catalysed by 2-dehydro-3-deoxyphosphogluconate aldolase / (4S)-4-hydroxy-2-oxoglutarate aldolase: HBZC1_13350.
- N-Formylderivatives => Formate. Formamide + H2O <=> Formate + Ammonia (R00524, EC 3.5.1.49). Catalysed by formamidase: HBZC1_11350.
